Organism: Pseudothauera nasutitermitis. Proteins placed by automatic annotation (unreviewed entries).

Sub-pathway: phenylpyruvate from prephenate
Step 1 of 1: prephenate dehydratase (EC 4.2.1.51); chorismate mutase (EC 5.4.99.5). Genes: pheA (E6C76_09530, A0A4S4AZY3)
  prephenate + H(+) = 3-phenylpyruvate + CO2 + H2O [RHEA:21648]
  chorismate = prephenate [RHEA:13897]

Pathway: L-phenylalanine biosynthesis (amino-acid biosynthesis) in Pseudothauera nasutitermitis.
